A KEGG organism pathway
Organism: Candidatus Francisella endociliophora (Prokaryotes > Bacteria > other Gammaproteobacteria > Francisella)
Projected from a reference pathway through KEGG orthologs, so not all of it need apply to this organism.
Only part of this genome's gene assignments is listed here.

Reactions:
  UDP-3-O-(3-hydroxytetradecanoyl)-N-acetylglucosamine => UDP-3-O-(3-hydroxytetradecanoyl)-D-glucosamine. UDP-3-O-(3-hydroxytetradecanoyl)-N-acetylglucosamine + H2O <=> UDP-3-O-(3-hydroxytetradecanoyl)-D-glucosamine + Acetate (R04587, EC 3.5.1.108). Catalysed by UDP-3-O-[3-hydroxymyristoyl] N-acetylglucosamine deacetylase: lpxC (LO80_07025).
  UDP-3-O-(3-hydroxytetradecanoyl)-D-glucosamine => UDP-2,3-bis(3-hydroxytetradecanoyl)glucosamine. UDP-3-O-(3-hydroxytetradecanoyl)-D-glucosamine + (3R)-3-Hydroxytetradecanoyl-[acyl-carrier protein] <=> UDP-2,3-bis(3-hydroxytetradecanoyl)glucosamine + Acyl-carrier protein (R04550, EC 2.3.1.191). Catalysed by UDP-3-O-[3-hydroxymyristoyl] glucosamine N-acyltransferase: LO80_08235.
  UDP-2,3-bis(3-hydroxytetradecanoyl)glucosamine => Lipid X. UDP-2,3-bis(3-hydroxytetradecanoyl)glucosamine + H2O <=> UMP + Lipid X (R04549, EC 3.6.1.54). Catalysed by UDP-2,3-diacylglucosamine hydrolase: LO80_03860.
  KDO2-lipid IVA => Lauroyl-KDO2-lipid IV(A). Dodecanoyl-[acyl-carrier protein] + KDO2-lipid IVA <=> Lauroyl-KDO2-lipid IV(A) + Acyl-carrier protein (R05146, EC 2.3.1.241). Catalysed by Kdo2-lipid IVA lauroyltransferase/acyltransferase: LO80_06505.
  Octadecanoyl-[acyl-carrier protein] + H. pylori KDO2-lipid IVA <=> Stearoyl-KDO2-lipid IVA + Acyl-carrier protein (R12193, EC 2.3.1.-). Catalysed by Kdo2-lipid IVA lauroyltransferase/acyltransferase: LO80_06505.

Name of this pathway: Lipopolysaccharide biosynthesis - Candidatus Francisella endociliophora
KEGG pathway frf00540
Class: Metabolism > Glycan biosynthesis and metabolism

Lipopolysaccharide (LPS) is the major component of the outer membrane of Gram-negative bacteria consisting of three domains: a hydrophobic anchor called lipid A, a non-repeating core oligosaccharide (OS) and a repetitive glycan polymer called O-antigen or O-polysaccharide (O-PS). The enzymes for the biosynthesis of lipid A are well conserved among Gram-negative bacterial species. The core OS connecting lipid A with O-antigen is divided into inner and outer parts. Five core types, K-12 and R1-R4, are identified in Escherichia coli, with the common inner part composed of Kdo (ketodeoxyoctulosonic acid) and Hep (heptose) residues and the outer part made of various sugar residues. O-antigen is the most variable part used for serotyping of pathogenic Escherichia coli, where about 170 types are known. All three domains are involved in toxicity, pathogenicity, antimicrobial resistance and other activities.
